L-arginine biosynthesis in Atractosteus spatula

Class: Amino-acid biosynthesis. Proteins placed by automatic annotation (unreviewed entries).

Sub-pathway: L-arginine from L-ornithine and carbamoyl phosphate
Step 2 of 3: argininosuccinate synthase (EC 6.3.4.5). Genes: Ass1 (GTO95_0006894, A0A8J7NXC8)
  L-citrulline + L-aspartate + ATP = 2-(N(omega)-L-arginino)succinate + AMP + diphosphate + H(+) [RHEA:10932]
